Organism: Homo sapiens
Evidence: text mining, prediction, high-throughput screens or automatic expansion of pathway diagrams; not curated as such by hand

Text-mined or predicted regulation:
1. SP1 (Transcription factor Sp1) induces transcription of [this gene product] [ExTRI; PMID 17443681]
2. TP73 (Tumor protein p73) induces transcription of [this gene product] [GEREDB; PMID 11891335]
3. Transcription factors without a cited paper, each regulates transcription of [this gene product]: CEBPA, SPI1 [ARACNe-GTEx, PAZAR, DoRothEA confidence D]; CTCF, E2F1, E2F4, ESR1, ETS1, FOS, FOXA1, GATA3, HIF1A, HNF4A, MITF, PRDM14, SOX2, STAT1, VDR [PAZAR, DoRothEA confidence D]; EGR1, FOXP1, TFAP2C [HOCOMOCO, PAZAR, DoRothEA confidence C]; ZBTB7A [ReMap, DoRothEA confidence D]; ZNF263 [PAZAR, ReMap, DoRothEA confidence B]
4. Phosphorylation at Ser27 by KCNE2 [REACH; PMID 19077539]

Target: KCNQ1
Identifier: P51787
Protein name: Potassium voltage-gated channel subfamily KQT member 1